sucrose biosynthesis I (from photosynthesis)

Organism: Oryza nivara
Source: OnivaraCyc enzyme list, placed on PMN pathways by enzyme name (computationally predicted pathway/genome database)

Identifier: SUCSYN-PWY
Synonyms: sucrose biosynthesis I (from Calvin cycle intermediates); sucrose biosynthesis I
Pathway class: Sucrose Biosynthesis
Sub-pathways: UDP-α-D-glucose biosynthesis I
Linked pathways: glycerone phosphate -> Calvin-Benson-Bassham cycle; 3-phospho-D-glycerate -> Calvin-Benson-Bassham cycle
Expected taxonomic range: Cyanobacteriota; Viridiplantae
Evidence in the reference record: experimental
References: PMID 21253566, 15012202

Summary (from the reference record of this pathway):
Triose phosphate, the product of photosynthetic carbon fixation, is transported from the chloroplast into the cytoplasm. In the cytoplasm, it is transformed to hexose phosphate by enzymes of the gluconeogenesis pathway. These hexoses are used in sucrose biosynthesis in the cytoplasm. Sucrose is thus the principal product of carbon fixation during photosynthesis. It is the form in which most fixed organic carbon is translocated from photosynthetic tissue to non-photosynthetic organs. Sucrose provides substrates for storage glycosides such as starch and fructans. Storage glycosides including sucrose are mobilized and utilized during seed germination and plant growth. The last step of sucrose biosynthesis involves the enzymatic reaction of either sucrose-6-phosphate phosphorylase, or sucrose synthase. The latter one was speculated not to be the case in vivo. Under most physiological conditions, sucrose synthase is usually assigned a role in sucrose cleavage rather than its synthesis.

Reactions in order:
1. 3-phospho-D-glycerate + ATP <=> 3-phospho-D-glyceroyl phosphate + ADP (EC 2.7.2.3; PHOSGLYPHOS-RXN)
   enzyme: phosphoglycerate kinase, encoded by ONIVA06G16120, ONIVA05G22200, ONIVA10G10630, ONIVA03G43600, ONIVA01G38830
2. H+ + 3-phospho-D-glyceroyl phosphate + NADH <=> D-glyceraldehyde 3-phosphate + phosphate + NAD+ (EC 1.2.1.12; GAPOXNPHOSPHN-RXN)
   enzyme: glyceraldehyde-3-phosphate dehydrogenase, encoded by ONIVA02G25960, ONIVA01G30590, ONIVA02G05770, ONIVA04G14750, ONIVA04G13000, ONIVA03G43750, ONIVA03G01950
3. glycerone phosphate + D-glyceraldehyde 3-phosphate <=> β-D-fructofuranose 1,6-bisphosphate (EC 4.1.2.13; F16ALDOLASE-RXN)
   enzyme: fructose-bisphosphate aldolase, encoded by ONIVA01G01370, ONIVA05G16400, ONIVA11G04490, ONIVA10G03650, ONIVA09G00650, ONIVA01G46040, ONIVA08G01430, ONIVA06G24390
4. β-D-fructofuranose 1,6-bisphosphate + H2O => β-D-fructofuranose 6-phosphate + phosphate (EC 3.1.3.11; F16BDEPHOS-RXN; location: periplasm (sensu Gram-negative Bacteria), cytosol)
   enzyme: fructose-1,6-bisphosphatase, encoded by ONIVA05G18850, ONIVA03G43920, ONIVA03G13040, ONIVA01G43140
5. β-D-fructofuranose 6-phosphate <=> α-D-glucose 6-phosphate (EC 5.3.1.9; PGLUCISOM-RXN)
   enzyme: glucose-6-phosphate isomerase, encoded by ONIVA06G11360, ONIVA09G13730, ONIVA08G20270, ONIVA03G37510
[UDP-α-D-glucose biosynthesis I]
6. D-glucopyranose 6-phosphate <=> α-D-glucopyranose 1-phosphate (EC 5.4.2.2; PHOSPHOGLUCMUT-RXN)
   enzyme: phosphoglucomutase, encoded by ONIVA10G04380, ONIVA03G33050, ONIVA03G29420, ONIVA07G10610
7. α-D-glucopyranose 1-phosphate + UTP + H+ <=> UDP-α-D-glucose + diphosphate (EC 2.7.7.64, 2.7.7.9; GLUC1PURIDYLTRANS-RXN)
   no enzyme is linked to this step in the database
8. UDP-α-D-glucose + β-D-fructofuranose 6-phosphate => sucrose 6F-phosphate + UDP + H+ (EC 2.4.1.14; SUCROSE-PHOSPHATE-SYNTHASE-RXN)
   enzyme: sucrose phosphate synthase, encoded by ONIVA01G31840, ONIVA02G07410, ONIVA11G07870, ONIVA08G10610, ONIVA01G47100, ONIVA07G15740, ONIVA06G26450
   follows step 4
9. sucrose 6F-phosphate + H2O => sucrose + phosphate (EC 3.1.3.24; SUCROSE-PHOSPHATASE-RXN)
   enzyme: sucrose phosphate phosphatase, encoded by ONIVA05G02940, ONIVA02G03410, ONIVA01G18060

Genes (42): ONIVA06G16120, ONIVA05G22200, ONIVA10G10630, ONIVA03G43600, ONIVA01G38830, ONIVA02G25960, ONIVA01G30590, ONIVA02G05770, ONIVA04G14750, ONIVA04G13000, ONIVA03G43750, ONIVA03G01950, ONIVA01G01370, ONIVA05G16400, ONIVA11G04490, ONIVA10G03650, ONIVA09G00650, ONIVA01G46040, ONIVA08G01430, ONIVA06G24390, ONIVA05G18850, ONIVA03G43920, ONIVA03G13040, ONIVA01G43140, ONIVA06G11360, ONIVA09G13730, ONIVA08G20270, ONIVA03G37510, ONIVA10G04380, ONIVA03G33050, ONIVA03G29420, ONIVA07G10610, ONIVA01G31840, ONIVA02G07410, ONIVA11G07870, ONIVA08G10610, ONIVA01G47100, ONIVA07G15740, ONIVA06G26450, ONIVA05G02940, ONIVA02G03410, ONIVA01G18060
